Oxidative phosphorylation in Litoreibacter albidus

Class: Energy metabolism. Proteins placed by automatic annotation (unreviewed entries).

Member: cytochrome-c oxidase (EC 7.1.1.9). Genes: SAMN04488001_0784 (A0A1H2SDZ3), SAMN04488001_1304 (A0A1H2UVF8)
  4 Fe(II)-[cytochrome c] + O2 + 8 H(+)(in) = 4 Fe(III)-[cytochrome c] + 2 H2O + 4 H(+)(out) [RHEA:11436]
Other members. Genes: SAMN04488001_1301 (A0A1H2UWI0)
